Nonribosomal peptide structures - Hypericibacter terrae
KEGG pathway htq01054
Organism: Hypericibacter terrae (Prokaryotes > Bacteria > Alphaproteobacteria > Hypericibacter)
Genes are placed on KEGG's reference pathway by orthology. The organism may not use every step.
Class: Metabolism > Metabolism of terpenoids and polyketides

## Genes
FRZ44_04570: hypothetical protein [K01779; EC 5.1.1.13]
